Organism: Actinocatenispora sera NBRC 101916, genome GCF_018324685.1 (Actinomycetota); 10 of 11 orthologous groups of one pathway present.

- IlvA, Threonine deaminase (COG1171; EC 4.3.1.19): Asera_RS03495 (WP_030449452.1, 317 aa), Asera_RS26790 (WP_030444428.1, 313 aa), Asera_RS27240 (WP_030444340.1, 314 aa), Asera_RS29595 (WP_211255424.1, 320 aa)
- IlvB, Acetolactate synthase large subunit (COG0028; EC 2.2.1.6): Asera_RS00255 (WP_030444996.1, 563 aa), Asera_RS16440 (WP_030448946.1, 580 aa), Asera_RS26315 (WP_030448178.1, 609 aa), Asera_RS26540 (WP_030444478.1, 526 aa), Asera_RS29045 (WP_030443988.1, 601 aa)
- IlvH, Acetolactate synthase small subunit (COG0440; EC 2.2.1.6): Asera_RS26310 (WP_030448177.1, 171 aa)
- IlvC, Ketol-acid reductoisomerase (COG0059; EC 1.1.1.86): Asera_RS09285 (WP_030446539.1, 189 aa), Asera_RS26305 (WP_030448176.1, 337 aa)
- IlvD, Dihydroxyacid dehydratase (COG0129; EC 4.2.1.9): Asera_RS13520 (WP_030449560.1, 579 aa), Asera_RS26320 (WP_030448179.1, 631 aa)
- LeuA, Isopropylmalate synthase (COG0119; EC 2.3.3.13): Asera_RS04135 (WP_030448351.1, 579 aa), Asera_RS06005 (WP_030445336.1, 304 aa), Asera_RS26280 (WP_030448171.1, 532 aa)
- LeuC, 3-isopropylmalate dehydratase large subunit (COG0065; EC 4.2.1.33): Asera_RS26205 (WP_030448159.1, 464 aa)
- LeuD, 3-isopropylmalate dehydratase small subunit (COG0066; EC 4.2.1.33): Asera_RS26200 (WP_030448158.1, 197 aa)
- IlvE, Branched-chain amino acid aminotransferase (COG0115; EC 2.6.1.42): Asera_RS03370 (WP_030449478.1, 279 aa), Asera_RS26285 (WP_051802687.1, 379 aa)
- AspB, Alanine aminotransferase (COG0436; EC 2.6.1.2): Asera_RS07875 (WP_030447758.1, 372 aa), Asera_RS11605 (WP_030449118.1, 367 aa), Asera_RS25765 (WP_030446459.1, 394 aa)
Not found in this genome: TyrB (COG1448)

Pathway or system: Isoleucine, leucine, valine biosynthesis.
